L-methionine biosynthesis via de novo pathway in Pandoraea nosoerga

Class: Amino-acid biosynthesis. Proteins placed by automatic annotation (unreviewed entries).

Sub-pathway: L-homoserine from L-aspartate
Step 1 of 3: aspartate kinase (EC 2.7.2.4). Genes: PNO31109_01658 (A0A5E4TVG5)
  L-aspartate + ATP = 4-phospho-L-aspartate + ADP [RHEA:23776]
Step 2 of 3: aspartate-semialdehyde dehydrogenase (EC 1.2.1.11). Genes: asd (PNO31109_01623, A0A5E4TTM8)
  L-aspartate 4-semialdehyde + phosphate + NADP(+) = 4-phospho-L-aspartate + NADPH + H(+) [RHEA:24284]

Sub-pathway: O-succinyl-L-homoserine from L-homoserine
Step 1 of 1: homoserine O-succinyltransferase (EC 2.3.1.46). Genes: metXS (PNO31109_00559, A0A5E4S4U0)
  L-homoserine + succinyl-CoA = O-succinyl-L-homoserine + CoA [RHEA:22008]

Sub-pathway: L-homocysteine from O-succinyl-L-homoserine
Step 1 of 1. Genes: metZ (PNO31109_01635, A0A5E4TUE9)
  O-succinyl-L-homoserine + hydrogen sulfide = L-homocysteine + succinate [RHEA:27826]

Sub-pathway: L-methionine from L-homocysteine (MetE route)
Step 1 of 1: 5-methyltetrahydropteroyltriglutamate--homocysteine S-methyltransferase (EC 2.1.1.14). Genes: metE (PNO31109_00916, A0A5E4SPF9), metE (PNO31109_01741, A0A5E4U2E1)
  5-methyltetrahydropteroyltri-L-glutamate + L-homocysteine = tetrahydropteroyltri-L-glutamate + L-methionine [RHEA:21196]

Sub-pathway: L-methionine from L-homocysteine (MetH route)
Step 1 of 1: methionine synthase (EC 2.1.1.13). Genes: metH_2 (PNO31109_00407, A0A5E4RXV3)
  (6S)-5-methyl-5,6,7,8-tetrahydrofolate + L-homocysteine = (6S)-5,6,7,8-tetrahydrofolate + L-methionine [RHEA:11172]

Not placed at a step:
Other members. Genes: PNO31109_02589 (A0A5E4VEP8)
